# Protein translocation > chloroplast > thylakoid membrane Tat translocation system

Organism: Beta vulgaris
Source: MapMan bin assignment (PLAZA 5.0)

Protein translocation > chloroplast > thylakoid membrane Tat translocation system > component cpTatC (2):
EL10Ac4g08742, EL10Ac6g14275

Protein translocation > chloroplast > thylakoid membrane Tat translocation system > component Tha4 (1):
EL10Ac4g09141

Protein translocation > chloroplast > thylakoid membrane Tat translocation system > component HCF106 (1):
EL10Ac3g05591

Identifier: 23.1.6
Parent bin: Protein translocation > chloroplast
Child terms with annotated genes: Protein translocation > chloroplast > thylakoid membrane Tat translocation system > component cpTatC (2); Protein translocation > chloroplast > thylakoid membrane Tat translocation system > component Tha4 (1); Protein translocation > chloroplast > thylakoid membrane Tat translocation system > component HCF106 (1)
